A KEGG organism pathway
Organism: Eikenella corrodens (Prokaryotes > Bacteria > Betaproteobacteria > Eikenella)
Projected from a reference pathway through KEGG orthologs, so not all of it need apply to this organism.

[Reactions]
Succinate semialdehyde => Succinate. Succinate semialdehyde + NAD+ + H2O <=> Succinate + NADH + H+ (R00713, EC 1.2.1.16, 1.2.1.24). Catalysed by succinate-semialdehyde dehydrogenase / glutarate-semialdehyde dehydrogenase: gabD (SAMEA4412678_0023); succinate-semialdehyde dehydrogenase: sad (SAMEA4412678_0321).
Succinate semialdehyde => Succinate. Succinate semialdehyde + NADP+ + H2O <=> Succinate + NADPH + H+ (R00714, EC 1.2.1.16, 1.2.1.79). Catalysed by succinate-semialdehyde dehydrogenase / glutarate-semialdehyde dehydrogenase: gabD; succinate-semialdehyde dehydrogenase: sad.
Propan-2-ol <=> Acetone. Propan-2-ol + NAD+ <=> Acetone + NADH + H+ (R10703, EC 1.1.1.-). Catalysed by alcohol dehydrogenase: gutB_2 (SAMEA4412678_2093).
Succinate <=> Fumarate. Quinone + Succinate <=> Hydroquinone + Fumarate (R02164, EC 1.3.5.1). Catalysed by succinate dehydrogenase flavoprotein subunit: sdhA (SAMEA4412678_2122); succinate dehydrogenase iron-sulfur subunit: sdhB (SAMEA4412678_2123); succinate dehydrogenase cytochrome b subunit: sdhC (SAMEA4412678_2120); succinate dehydrogenase membrane anchor subunit: sdhD (SAMEA4412678_2121).
Pyruvate => Acetyl-CoA. Acetyl-CoA + Formate <=> CoA + Pyruvate (R00212, EC 2.3.1.54). Catalysed by formate C-acetyltransferase: pflB (SAMEA4412678_1762).
Pyruvate => (S)-2-Acetolactate. (S)-2-Acetolactate + CO2 <=> 2 Pyruvate (R00226, EC 2.2.1.6). Catalysed by acetolactate synthase I/II/III large subunit: ilvI (SAMEA4412678_1673); acetolactate synthase I/III small subunit: ilvH (SAMEA4412678_1674).
(R)-Acetoin <=> (R,R)-Butane-2,3-diol. (R,R)-Butane-2,3-diol + NAD+ <=> (R)-Acetoin + NADH + H+ (R02946, EC 1.1.1.4). Catalysed by (R,R)-butanediol dehydrogenase / meso-butanediol dehydrogenase / diacetyl reductase: gutB_1 (SAMEA4412678_1404); meso-butanediol dehydrogenase / (S,S)-butanediol dehydrogenase / diacetyl reductase: budC (SAMEA4412678_1370).
Diacetyl => (R)-Acetoin. (R)-Acetoin + NAD+ <=> Diacetyl + NADH + H+ (R02855, EC 1.1.1.303). Catalysed by (R,R)-butanediol dehydrogenase / meso-butanediol dehydrogenase / diacetyl reductase: gutB_1; meso-butanediol dehydrogenase / (S,S)-butanediol dehydrogenase / diacetyl reductase: budC.
Diacetyl => (S)-Acetoin. Diacetyl + NADH + H+ <=> (S)-Acetoin + NAD+ (R09078, EC 1.1.1.304). Catalysed by meso-butanediol dehydrogenase / (S,S)-butanediol dehydrogenase / diacetyl reductase: budC.
(S)-Acetoin <=> (S,S)-Butane-2,3-diol. (S,S)-Butane-2,3-diol + NAD+ <=> (S)-Acetoin + NADH + H+ (R03707, EC 1.1.1.76). Catalysed by meso-butanediol dehydrogenase / (S,S)-butanediol dehydrogenase / diacetyl reductase: budC.
meso-2,3-Butanediol <=> (S)-Acetoin. meso-2,3-Butanediol + NAD+ <=> (S)-Acetoin + NADH + H+ (R10504, EC 1.1.1.-). Catalysed by (R,R)-butanediol dehydrogenase / meso-butanediol dehydrogenase / diacetyl reductase: gutB_1.
meso-2,3-Butanediol <=> (R)-Acetoin. meso-2,3-Butanediol + NAD+ <=> (R)-Acetoin + NADH + H+ (R10505, EC 1.1.1.-). Catalysed by meso-butanediol dehydrogenase / (S,S)-butanediol dehydrogenase / diacetyl reductase: budC.

Name of this pathway: Butanoate metabolism - Eikenella corrodens
KEGG pathway ecor00650
Class: Metabolism > Carbohydrate metabolism
